# Pyrimidine metabolism - Bartonella schoenbuchensis
KEGG pathway bsch00240
Organism: Bartonella schoenbuchensis (Prokaryotes > Bacteria > Alphaproteobacteria > Bartonella)
Derived from the reference map by orthology, which does not show that the pathway is active here.
Only part of this genome's gene assignments is listed here.
Class: Metabolism > Nucleotide metabolism

## Pyrimidine deoxyribonucleotide biosynthesis, UDP => dTTP (module M00938, complete in this genome)
1. UDP => dUDP. dUDP + Thioredoxin disulfide + H2O <=> Thioredoxin + UDP (R02018, EC 1.17.4.1). Catalysed by ribonucleoside-diphosphate reductase alpha chain: nrdE (AAJP84_03825); ribonucleoside-diphosphate reductase beta chain: nrdF (AAJP84_03820).
2. dUDP <=> dUTP. ATP + dUDP <=> ADP + dUTP (R02331, EC 2.7.4.6). Catalysed by nucleoside-diphosphate kinase: ndk (AAJP84_03075).
3. dUTP => dUMP. dUTP + H2O <=> dUMP + Diphosphate (R02100, EC 3.6.1.23). Catalysed by dUTP diphosphatase: dut (AAJP84_06030).
4. dUMP => dTMP. dUMP + 5,10-Methylenetetrahydrofolate <=> Dihydrofolate + dTMP (R02101, EC 2.1.1.45). Catalysed by thymidylate synthase: AAJP84_00675.
5. dTMP => dTDP. ATP + dTMP <=> ADP + dTDP (R02094, EC 2.7.4.9). Catalysed by dTMP kinase: tmk (AAJP84_02055).
6. dTDP <=> dTTP. ATP + dTDP <=> ADP + dTTP (R02093, EC 2.7.4.6). Catalysed by nucleoside-diphosphate kinase: ndk.

## Deoxyribonucleotide biosynthesis, ADP/GDP/CDP/UDP => dATP/dGTP/dCTP/dUTP (module M00053, complete in this genome)
1. ADP => dADP. dADP + Thioredoxin disulfide + H2O <=> Thioredoxin + ADP (R02017, EC 1.17.4.1). Catalysed by ribonucleoside-diphosphate reductase alpha chain: nrdE; ribonucleoside-diphosphate reductase beta chain: nrdF.
2. dADP => dATP. ATP + dADP <=> ADP + dATP (R01137, EC 2.7.4.6). Catalysed by nucleoside-diphosphate kinase: ndk.
3. New starting compound: GDP => dGDP. dGDP + Thioredoxin disulfide + H2O <=> GDP + Thioredoxin (R02019, EC 1.17.4.1). Catalysed by ribonucleoside-diphosphate reductase alpha chain: nrdE; ribonucleoside-diphosphate reductase beta chain: nrdF.
4. dGDP => dGTP. ATP + dGDP <=> ADP + dGTP (R01857, EC 2.7.4.6). Catalysed by nucleoside-diphosphate kinase: ndk.
5. New starting compound: CDP => dCDP. dCDP + Thioredoxin disulfide + H2O <=> Thioredoxin + CDP (R02024, EC 1.17.4.1). Catalysed by ribonucleoside-diphosphate reductase alpha chain: nrdE; ribonucleoside-diphosphate reductase beta chain: nrdF.
6. dCDP <=> dCTP. ATP + dCDP <=> ADP + dCTP (R02326, EC 2.7.4.6). Catalysed by nucleoside-diphosphate kinase: ndk.
7. New starting compound: UDP => dUDP. Reaction R02018 (nrdE, nrdF), as in step 1 of module M00938.
8. dUDP <=> dUTP. Reaction R02331 (ndk), as in step 2 of module M00938.

## Pyrimidine ribonucleotide biosynthesis, UMP => UDP/UTP,CDP/CTP (module M00052, partly present)
1. UMP <=> UDP. ATP + UMP <=> ADP + UDP (R00158, EC 2.7.4.22). Catalysed by uridylate kinase: pyrH (AAJP84_02745).
2. UDP <=> UTP. ATP + UDP <=> ADP + UTP (R00156, EC 2.7.4.6). Catalysed by nucleoside-diphosphate kinase: ndk.
3. UTP => CTP. Reaction R00571 or R00573.
4. CTP <=> CDP. ATP + CDP <=> ADP + CTP (R00570, EC 2.7.4.6). Catalysed by nucleoside-diphosphate kinase: ndk.

## Further reactions
- L-Glutamine => Carbamoyl phosphate. 2 ATP + L-Glutamine + HCO3- + H2O <=> 2 ADP + Orthophosphate + L-Glutamate + Carbamoyl phosphate (R00575, EC 6.3.5.5). Catalysed by carbamoyl-phosphate synthase large subunit: carB (AAJP84_00435); carbamoyl-phosphate synthase small subunit: carA (AAJP84_00445).
- Orotate + 5-Phospho-alpha-D-ribose 1-diphosphate <=> Orotidine 5'-phosphate. Orotidine 5'-phosphate + Diphosphate <=> Orotate + 5-Phospho-alpha-D-ribose 1-diphosphate (R01870, EC 2.4.2.10). Catalysed by orotate phosphoribosyltransferase: pyrE (AAJP84_03295).
- Orotidine 5'-phosphate => UMP. Orotidine 5'-phosphate <=> UMP + CO2 (R00965, EC 4.1.1.23). Catalysed by orotidine-5'-phosphate decarboxylase: pyrF (AAJP84_00125).
- dUMP => dUDP. ATP + dUMP <=> ADP + dUDP (R02098, EC 2.7.4.9). Catalysed by dTMP kinase: tmk.
- dUMP => Deoxyuridine. dUMP + H2O <=> Deoxyuridine + Orthophosphate (R02102, EC 3.1.3.89). Catalysed by 5'-nucleotidase: AAJP84_03245.
- dTMP => Thymidine. dTMP + H2O <=> Thymidine + Orthophosphate (R01569, EC 3.1.3.89). Catalysed by 5'-nucleotidase: AAJP84_03245.
- dTTP => dTMP. dTTP + H2O <=> dTMP + Diphosphate (R11323, EC 3.6.1.9). Catalysed by nucleoside triphosphate diphosphatase: mazG (AAJP84_02460).
- UTP => UMP. UTP + H2O <=> UMP + Diphosphate (R00662, EC 3.6.1.9). Catalysed by nucleoside triphosphate diphosphatase: mazG.
- CTP => CMP. CTP + H2O <=> CMP + Diphosphate (R00515, EC 3.6.1.9). Catalysed by nucleoside triphosphate diphosphatase: mazG.
- CMP <=> CDP. ATP + CMP <=> ADP + CDP (R00512, EC 2.7.4.25). Catalysed by CMP/dCMP kinase: cmk (AAJP84_04850).
- dCMP => Deoxycytidine. dCMP + H2O <=> Deoxycytidine + Orthophosphate (R01664, EC 3.1.3.89). Catalysed by 5'-nucleotidase: AAJP84_03245.
- dCMP <=> dCDP. ATP + dCMP <=> ADP + dCDP (R01665, EC 2.7.4.25). Catalysed by CMP/dCMP kinase: cmk.
- 2'-Deoxy-5-hydroxymethylcytidine-5'-diphosphate => 2'-Deoxy-5-hydroxymethylcytidine-5'-triphosphate. 2'-Deoxy-5-hydroxymethylcytidine-5'-diphosphate + ATP <=> 2'-Deoxy-5-hydroxymethylcytidine-5'-triphosphate + ADP (R00139, EC 2.7.4.6). Catalysed by nucleoside-diphosphate kinase: ndk.

## Modules complete in this genome
- Deoxyribonucleotide biosynthesis, ADP/GDP/CDP/UDP => dATP/dGTP/dCTP/dUTP (M00053)
- Pyrimidine deoxyribonucleotide biosynthesis, UDP => dTTP (M00938)
